L-proline biosynthesis in Azomonas agilis

Class: Amino-acid biosynthesis. Proteins placed by automatic annotation (unreviewed entries).

Sub-pathway: L-glutamate 5-semialdehyde from L-glutamate
Step 1 of 2: glutamate 5-kinase (EC 2.7.2.11). Genes: proB (LX59_02898, A0A562HZT9)
  L-glutamate + ATP = L-glutamyl 5-phosphate + ADP [RHEA:14877]
Step 2 of 2: glutamate-5-semialdehyde dehydrogenase (EC 1.2.1.41). Genes: proA (LX59_02242, A0A562I0U3)
  L-glutamate 5-semialdehyde + phosphate + NADP(+) = L-glutamyl 5-phosphate + NADPH + H(+) [RHEA:19541]

Sub-pathway: L-proline from L-glutamate 5-semialdehyde
Step 1 of 1: pyrroline-5-carboxylate reductase (EC 1.5.1.2). Genes: proC (LX59_01030, A0A562IYJ5)
  L-proline + NAD(+) = (S)-1-pyrroline-5-carboxylate + NADH + 2 H(+) [RHEA:14105]
  L-proline + NADP(+) = (S)-1-pyrroline-5-carboxylate + NADPH + 2 H(+) [RHEA:14109]
